Pathway: Phenylalanine metabolism - Mycolicibacterium boenickei
KEGG pathway mbok00360
Organism: Mycolicibacterium boenickei (Prokaryotes > Bacteria > Actinomycetota > Mycolicibacterium)
Genes are placed on KEGG's reference pathway by orthology. The organism may not use every step.
Class: Metabolism > Amino acid metabolism

[Trans-cinnamate degradation, trans-cinnamate => acetyl-CoA (module M00545, complete in this genome)]
1) trans-Cinnamate => cis-3-(3-Carboxyethenyl)-3,5-cyclohexadiene-1,2-diol. trans-Cinnamate + Oxygen + NADH + H+ <=> cis-3-(3-Carboxyethenyl)-3,5-cyclohexadiene-1,2-diol + NAD+ (R06783, EC 1.14.12.19). Catalysed by 3-phenylpropionate/trans-cinnamate dioxygenase ferredoxin reductase component: MBOE_40830; 3-phenylpropionate/trans-cinnamate dioxygenase ferredoxin component: MBOE_61990.
2) cis-3-(3-Carboxyethenyl)-3,5-cyclohexadiene-1,2-diol => trans-2,3-Dihydroxycinnamate. Reaction R06785. No gene is listed for this step.
3) From the substrate of step 1: trans-Cinnamate => trans-3-Hydroxycinnamate. Reaction R06781. No gene is listed for this step.
4) trans-3-Hydroxycinnamate => trans-2,3-Dihydroxycinnamate. trans-3-Hydroxycinnamate + Oxygen + NADH + H+ <=> trans-2,3-Dihydroxycinnamate + H2O + NAD+ (R06787, EC 1.14.13.127). Catalysed by 3-(3-hydroxy-phenyl)propionate hydroxylase: mhpA_1 (MBOE_31230), mhpA_2 (MBOE_37400), mhpA_3 (MBOE_53400).
5) trans-2,3-Dihydroxycinnamate => 2-Hydroxy-6-ketononatrienedioate. trans-2,3-Dihydroxycinnamate + Oxygen <=> 2-Hydroxy-6-ketononatrienedioate (R06788, EC 1.13.11.16). Catalysed by 2,3-dihydroxyphenylpropionate 1,2-dioxygenase: mhpB_1 (MBOE_31240), mhpB_2 (MBOE_58440).
6) 2-Hydroxy-6-ketononatrienedioate => 2-Hydroxy-2,4-pentadienoate. 2-Hydroxy-6-ketononatrienedioate + H2O <=> 2-Hydroxy-2,4-pentadienoate + Fumarate (R06789, EC 3.7.1.14). Catalysed by 2-hydroxy-6-oxonona-2,4-dienedioate hydrolase: MBOE_31220.
7) 2-Hydroxy-2,4-pentadienoate => 4-Hydroxy-2-oxopentanoate. 2-Hydroxy-2,4-pentadienoate + H2O <=> 4-Hydroxy-2-oxopentanoate (R02601, EC 4.2.1.80). Catalysed by 2-keto-4-pentenoate hydratase: MBOE_04210.
8) 4-Hydroxy-2-oxopentanoate => Acetaldehyde. Acetaldehyde + Pyruvate <=> 4-Hydroxy-2-oxopentanoate (R00750, EC 4.1.3.39). Catalysed by 4-hydroxy 2-oxovalerate aldolase: bphI-2 (MBOE_04190), mhpE (MBOE_53430).
9) Acetaldehyde <=> Acetyl-CoA. Acetaldehyde + CoA + NAD+ <=> Acetyl-CoA + NADH + H+ (R00228, EC 1.2.1.10). Catalysed by acetaldehyde dehydrogenase: mhpF_1 (MBOE_04200), mhpF_2 (MBOE_53420).

[Further reactions]
  2-(1,2-Epoxy-1,2-dihydrophenyl)acetyl-CoA <=> 2-Oxepin-2(3H)-ylideneacetyl-CoA (R09837, EC 5.3.3.18). Catalysed by 2-(1,2-epoxy-1,2-dihydrophenyl)acetyl-CoA isomerase: MBOE_36270, MBOE_53090, paaB1 (MBOE_55550), MBOE_58550.
  3-Oxo-5,6-dehydrosuberyl-CoA => 5-Carboxy-2-pentenoyl-CoA. 3-Oxo-5,6-dehydrosuberyl-CoA + CoA <=> 5-Carboxy-2-pentenoyl-CoA + Acetyl-CoA (R09839, EC 2.3.1.223). Catalysed by 2-(1,2-epoxy-1,2-dihydrophenyl)acetyl-CoA isomerase: MBOE_36270, MBOE_53090, paaB1, MBOE_58550.
  5-Carboxy-2-pentenoyl-CoA => (3S)-3-Hydroxyadipyl-CoA. 5-Carboxy-2-pentenoyl-CoA + H2O <=> (3S)-3-Hydroxyadipyl-CoA (R06942, EC 4.2.1.17). Catalysed by enoyl-CoA hydratase: MBOE_26770, MBOE_32640, MBOE_45090, MBOE_52110.
  (3S)-3-Hydroxyadipyl-CoA => 3-Oxoadipyl-CoA. (3S)-3-Hydroxyadipyl-CoA + NAD+ <=> 3-Oxoadipyl-CoA + NADH + H+ (R06941, EC 1.1.1.157). Catalysed by 3-hydroxybutyryl-CoA dehydrogenase: MBOE_02710, MBOE_13290.
  3-(2,3-Dihydroxyphenyl)propanoate => 2-Hydroxy-6-oxonona-2,4-diene-1,9-dioate. 3-(2,3-Dihydroxyphenyl)propanoate + Oxygen <=> 2-Hydroxy-6-oxonona-2,4-diene-1,9-dioate (R04376, EC 1.13.11.16). Catalysed by 2,3-dihydroxyphenylpropionate 1,2-dioxygenase: mhpB_1, mhpB_2.
  2-Hydroxy-6-oxonona-2,4-diene-1,9-dioate => Succinate + 2-Hydroxy-2,4-pentadienoate. 2-Hydroxy-2,4-pentadienoate + Succinate <=> 2-Hydroxy-6-oxonona-2,4-diene-1,9-dioate + H2O (R02603, EC 3.7.1.14). Catalysed by 2-hydroxy-6-oxonona-2,4-dienedioate hydrolase: MBOE_31220.
  3-(3-Hydroxyphenyl)propanoic acid => 3-(2,3-Dihydroxyphenyl)propanoate. 3-(3-Hydroxyphenyl)propanoic acid + Oxygen + NADH + H+ <=> 3-(2,3-Dihydroxyphenyl)propanoate + H2O + NAD+ (R06786, EC 1.14.13.127). Catalysed by 3-(3-hydroxy-phenyl)propionate hydroxylase: mhpA_1, mhpA_2, mhpA_3.
  Phenylpropanoate => cis-3-(Carboxy-ethyl)-3,5-cyclo-hexadiene-1,2-diol. Phenylpropanoate + Oxygen + NADH + H+ <=> cis-3-(Carboxy-ethyl)-3,5-cyclo-hexadiene-1,2-diol + NAD+ (R06782, EC 1.14.12.19). Catalysed by 3-phenylpropionate/trans-cinnamate dioxygenase ferredoxin reductase component: MBOE_40830; 3-phenylpropionate/trans-cinnamate dioxygenase ferredoxin component: MBOE_61990.
  Phenylpyruvate <=> L-Phenylalanine. L-Phenylalanine + 2-Oxoglutarate <=> Phenylpyruvate + L-Glutamate (R00694, EC 2.6.1.9). Catalysed by histidinol-phosphate aminotransferase: pat (MBOE_08540), MBOE_36150, hisC (MBOE_44230), MBOE_61520.
  D-Phenylalanine => Phenylpyruvate. D-Phenylalanine + H2O + Quinone <=> Phenylpyruvate + Ammonia + Hydroquinone (R01374, EC 1.4.5.1). Catalysed by D-amino-acid dehydrogenase: MBOE_07880.
  Phenylpyruvate => 2-Hydroxyphenylacetate. Phenylpyruvate + Oxygen <=> 2-Hydroxyphenylacetate + CO2 (R01372, EC 1.13.11.27). Catalysed by 4-hydroxyphenylpyruvate dioxygenase: MBOE_42680.
  2-Phenylacetamide => Phenylacetic acid. 2-Phenylacetamide + H2O <=> Phenylacetic acid + Ammonia (R02540, EC 3.5.1.4). Catalysed by amidase: MBOE_16100, MBOE_34790, MBOE_41630, amiE_1 (MBOE_42630), MBOE_50420, amiE_2 (MBOE_61320).
  L-Phenylalanine => 2-Phenylacetamide. L-Phenylalanine + Oxygen <=> 2-Phenylacetamide + CO2 (R00698, EC 1.11.1.21). Catalysed by catalase-peroxidase: katG1 (MBOE_08920).
  Phenethylamine <=> Phenylacetaldehyde. Phenethylamine + Oxygen + H2O <=> Phenylacetaldehyde + Ammonia + Hydrogen peroxide (R02613, EC 1.4.3.21, 1.4.3.4). Catalysed by monoamine oxidase: MBOE_39730, MBOE_54770; primary-amine oxidase: MBOE_38660, MBOE_50370.
  L-Phenylalanine => L-Tyrosine. Tetrahydrobiopterin + L-Phenylalanine + Oxygen <=> Dihydrobiopterin + L-Tyrosine + H2O (R01795, EC 1.14.16.1). Catalysed by phenylalanine-4-hydroxylase: MBOE_42650.
  Phenylethyl alcohol <=> Phenylacetaldehyde. Phenylethyl alcohol + NAD+ <=> Phenylacetaldehyde + NADH + H+ (R02611, EC 1.1.1.90). Catalysed by aryl-alcohol dehydrogenase: MBOE_54790.

[Modules complete in this genome]
  Trans-cinnamate degradation, trans-cinnamate => acetyl-CoA (M00545)
